Formaldehyde assimilation via RuMP pathway in Bacillus spizizenii TU-B-10

Class: One-carbon metabolism. Proteins placed by automatic annotation (unreviewed entries).

Sub-pathway: D-fructose 6-phosphate from D-ribulose 5-phosphate and formaldehyde
Step 1 of 2: 3-hexulose-6-phosphate synthase (EC 4.1.2.43). Genes: hxlA (GYO_0559, G4NQV2)
  D-ribulose 5-phosphate + formaldehyde = D-arabino-hex-3-ulose 6-phosphate [RHEA:25201]
